Coenzyme A biosynthesis in Epilithonimonas vandammei

Class: Cofactor biosynthesis. Proteins placed by automatic annotation (unreviewed entries).

Sub-pathway: CoA from (R)-pantothenate
Step 1 of 5: pantothenate kinase (EC 2.7.1.33). Genes: coaX (EIB74_01460, A0A3G8XZJ9)
  (R)-pantothenate + ATP = (R)-4'-phosphopantothenate + ADP + H(+) [RHEA:16373]
Step 3 of 5: phosphopantothenoylcysteine decarboxylase (EC 4.1.1.36); phosphopantothenate--cysteine ligase (CTP) (EC 6.3.2.5). Genes: coaBC (EIB74_01510, A0A3G8XZK4)
  N-[(R)-4-phosphopantothenoyl]-L-cysteine + H(+) = (R)-4'-phosphopantetheine + CO2 [RHEA:16793]
  (R)-4'-phosphopantothenate + L-cysteine + CTP = N-[(R)-4-phosphopantothenoyl]-L-cysteine + CMP + diphosphate + H(+) [RHEA:19397]
Step 4 of 5: pantetheine-phosphate adenylyltransferase (EC 2.7.7.3). Genes: coaD (EIB74_12490, A0A3G8ZBG3)
  (R)-4'-phosphopantetheine + ATP + H(+) = 3'-dephospho-CoA + diphosphate [RHEA:19801]
Step 5 of 5: dephospho-CoA kinase (EC 2.7.1.24). Genes: coaE (EIB74_14185, A0A3G8YJ56)
  3'-dephospho-CoA + ATP = ADP + CoA + H(+) [RHEA:18245]
